Organism: Cucumis sativus
Source: MapMan bin assignment (MapMan store resource 536)

Glycosylation (60):
csav3_1g007490 csav3_1g008060 csav3_1g013400 csav3_1g015830 csav3_1g024100 csav3_1g039140 csav3_1g045020 csav3_1g046490 csav3_2g009420 csav3_2g014400 csav3_2g019750 csav3_2g032210 csav3_2g032270 csav3_2g036400 csav3_3g001340 csav3_3g001440 csav3_3g001520 csav3_3g018500 csav3_3g020610 csav3_3g027570 csav3_3g032600 csav3_3g041960 csav3_4g004040 csav3_4g008070 csav3_4g017580
csav3_4g024980 csav3_4g027630 csav3_4g033140 csav3_4g037210 csav3_5g000790 csav3_5g006710 csav3_5g008030 csav3_5g010300 csav3_5g023450 csav3_5g026660 csav3_5g030370 csav3_5g032120 csav3_5g032750 csav3_5g033150 csav3_5g036240 csav3_6g004710 csav3_6g006460 csav3_6g006720 csav3_6g016250 csav3_6g031390 csav3_6g035870 csav3_6g038980 csav3_6g040850 csav3_6g049210 csav3_6g052080
csav3_7g000470 csav3_7g001910 csav3_7g002510 csav3_7g008560 csav3_7g010060 csav3_7g018720 csav3_7g029100 csav3_7g033750 csav3_ung055460 csav3_ung055470

Methylation (11):
csav3_5g028150 csav3_5g026250 csav3_3g021090 csav3_4g007750 csav3_4g029950 csav3_1g029740 csav3_5g004210 csav3_4g033510 csav3_6g005870 csav3_2g008340 csav3_6g041250

Targeting peptide maturation (42):
csav3_4g007940 csav3_2g012180 csav3_6g003840 csav3_4g031400 csav3_5g008920 csav3_7g008690 csav3_1g039080 csav3_2g028260 csav3_ung058470 csav3_2g005090 csav3_1g024300 csav3_1g040190 csav3_4g012000 csav3_1g025510 csav3_5g026890 csav3_5g002720 csav3_2g018330 csav3_3g047430 csav3_2g007210 csav3_7g032500 csav3_3g023470 csav3_2g034890 csav3_3g033870 csav3_6g034140 csav3_2g009400
csav3_6g003030 csav3_4g001480 csav3_3g017210 csav3_3g016260 csav3_6g001740 csav3_4g029070 csav3_1g006000 csav3_3g017820 csav3_1g032720 csav3_4g033950 csav3_5g030350 csav3_2g002780 csav3_5g000140 csav3_4g008760 csav3_6g051580 csav3_2g001700 csav3_6g000590

Cysteine disulfide formation (13):
csav3_1g012800, csav3_2g033540, csav3_3g018570, csav3_3g025020, csav3_3g045770, csav3_4g028170, csav3_5g021910, csav3_5g034880, csav3_6g015540, csav3_6g034330, csav3_6g047590, csav3_6g051910, csav3_7g029820

Folding (41):
csav3_1g007080 csav3_1g014630 csav3_1g045550 csav3_1g046550 csav3_2g014150 csav3_2g015950 csav3_2g031860 csav3_3g004800 csav3_3g006070 csav3_3g007570 csav3_3g015840 csav3_3g016330 csav3_3g032060 csav3_3g036610 csav3_3g037500 csav3_3g042370 csav3_4g002230 csav3_4g002650 csav3_4g005720 csav3_4g025730 csav3_4g035820 csav3_4g037510 csav3_5g010110 csav3_5g018650 csav3_5g025290
csav3_5g036900 csav3_6g001250 csav3_6g006170 csav3_6g007990 csav3_6g016210 csav3_6g038930 csav3_6g044090 csav3_6g045680 csav3_6g053090 csav3_7g000820 csav3_7g006970 csav3_7g008790 csav3_7g023830 csav3_7g026570 csav3_7g026580 csav3_7g027660

Acetylation (13):
csav3_1g004630, csav3_1g004900, csav3_1g027890, csav3_2g031770, csav3_2g036410, csav3_5g020130, csav3_6g015880, csav3_6g028590, csav3_6g036450, csav3_6g048570, csav3_7g028070, csav3_7g030720, csav3_7g032990

Lipidation (48):
csav3_1g002780, csav3_1g018460, csav3_1g028860, csav3_1g029760, csav3_1g033210, csav3_1g036440, csav3_1g037410, csav3_1g040640, csav3_1g042220, csav3_1g042370, csav3_1g045570, csav3_2g003370, csav3_2g031870, csav3_3g000210, csav3_3g002510, csav3_3g003940, csav3_3g007680, csav3_3g009710, csav3_3g010340, csav3_3g026790, csav3_3g031490, csav3_3g032650, csav3_3g034790, csav3_3g039790, csav3_3g042430,
csav3_4g001340, csav3_4g003310, csav3_4g007330, csav3_4g022060, csav3_4g030380, csav3_4g031730, csav3_4g034210, csav3_5g003210, csav3_5g003750, csav3_5g004490, csav3_5g026490, csav3_5g027130, csav3_5g029680, csav3_5g033080, csav3_6g002380, csav3_6g002800, csav3_6g005090, csav3_6g016950, csav3_6g036620, csav3_6g047640, csav3_7g001350, csav3_7g007240, csav3_7g026000

Phosphorylation (842):
csav3_1g000110, csav3_1g000600, csav3_1g000910, csav3_1g001070, csav3_1g001140, csav3_1g001300, csav3_1g001420, csav3_1g001590, csav3_1g001920, csav3_1g002130, csav3_1g002570, csav3_1g002640, csav3_1g003030, csav3_1g003180, csav3_1g003980, csav3_1g004160, csav3_1g004260, csav3_1g004540, csav3_1g004590, csav3_1g004790, csav3_1g004840, csav3_1g004910, csav3_1g004940, csav3_1g004950, csav3_1g005720,
csav3_1g006090, csav3_1g006350, csav3_1g006800, csav3_1g006870, csav3_1g007060, csav3_1g007070, csav3_1g007230, csav3_1g007340, csav3_1g007630, csav3_1g007830, csav3_1g008000, csav3_1g008440, csav3_1g008710, csav3_1g008870, csav3_1g009040, csav3_1g009330, csav3_1g009530, csav3_1g009860, csav3_1g009960, csav3_1g010120, csav3_1g010200, csav3_1g011140, csav3_1g011160, csav3_1g011200, csav3_1g011270,
csav3_1g011280, csav3_1g011480, csav3_1g011490, csav3_1g011520, csav3_1g011530, csav3_1g011550, csav3_1g011570, csav3_1g011580, csav3_1g011590, csav3_1g011640, csav3_1g011650, csav3_1g011660, csav3_1g011680, csav3_1g012330, csav3_1g012360, csav3_1g012600, csav3_1g012740, csav3_1g012770, csav3_1g012960, csav3_1g013280, csav3_1g015600, csav3_1g015740, csav3_1g019530, csav3_1g024290, csav3_1g024360,
csav3_1g026680, csav3_1g027920, csav3_1g028500, csav3_1g028820, csav3_1g028920, csav3_1g029140, csav3_1g029150, csav3_1g029270, csav3_1g029360, csav3_1g029750, csav3_1g030280, csav3_1g031010, csav3_1g031700, csav3_1g032940, csav3_1g032970, csav3_1g033200, csav3_1g033210, csav3_1g033250, csav3_1g033260, csav3_1g033280, csav3_1g033530, csav3_1g034300, csav3_1g034580, csav3_1g036220, csav3_1g036330,
csav3_1g036340, csav3_1g036530, csav3_1g036820, csav3_1g036980, csav3_1g037290, csav3_1g037620, csav3_1g037980, csav3_1g038010, csav3_1g038130, csav3_1g038430, csav3_1g038460, csav3_1g039150, csav3_1g039420, csav3_1g039530, csav3_1g039660, csav3_1g039750, csav3_1g039840, csav3_1g039890, csav3_1g040270, csav3_1g040470, csav3_1g040670, csav3_1g040690, csav3_1g041090, csav3_1g041570, csav3_1g041860,
csav3_1g042130, csav3_1g042850, csav3_1g043930, csav3_1g044550, csav3_1g044930, csav3_1g045230, csav3_1g045580, csav3_1g045670, csav3_1g046110, csav3_2g001140, csav3_2g001350, csav3_2g001360, csav3_2g001390, csav3_2g001810, csav3_2g001990, csav3_2g002090, csav3_2g002150, csav3_2g002240, csav3_2g002500, csav3_2g002530, csav3_2g002730, csav3_2g003110, csav3_2g003490, csav3_2g003570, csav3_2g003670,
csav3_2g003980, csav3_2g004270, csav3_2g004330, csav3_2g004450, csav3_2g004830, csav3_2g005240, csav3_2g006670, csav3_2g006810, csav3_2g006830, csav3_2g008020, csav3_2g008240, csav3_2g009160, csav3_2g009210, csav3_2g009250, csav3_2g009800, csav3_2g010540, csav3_2g011100, csav3_2g011390, csav3_2g012040, csav3_2g012120, csav3_2g012690, csav3_2g012700, csav3_2g012710, csav3_2g013250, csav3_2g013890,
csav3_2g014200, csav3_2g014640, csav3_2g014680, csav3_2g014900, csav3_2g016090, csav3_2g016210, csav3_2g016260, csav3_2g016490, csav3_2g016930, csav3_2g016960, csav3_2g017270, csav3_2g019550, csav3_2g019610, csav3_2g019780, csav3_2g024780, csav3_2g024820, csav3_2g024830, csav3_2g024970, csav3_2g025230, csav3_2g025350, csav3_2g025450, csav3_2g026240, csav3_2g026320, csav3_2g026330, csav3_2g026340,
csav3_2g026350, csav3_2g026550, csav3_2g026680, csav3_2g028200, csav3_2g028320, csav3_2g028380, csav3_2g029000, csav3_2g030480, csav3_2g030560, csav3_2g030690, csav3_2g030810, csav3_2g031110, csav3_2g031260, csav3_2g031290, csav3_2g031460, csav3_2g031630, csav3_2g032100, csav3_2g032330, csav3_2g032630, csav3_2g033210, csav3_2g033790, csav3_2g033860, csav3_2g034210, csav3_2g034230, csav3_2g034810,
csav3_2g035480, csav3_2g035490, csav3_2g035560, csav3_2g036470, csav3_2g036490, csav3_2g036530, csav3_2g036550, csav3_3g000110, csav3_3g000120, csav3_3g000250, csav3_3g000460, csav3_3g000550, csav3_3g000900, csav3_3g001090, csav3_3g001860, csav3_3g001890, csav3_3g002160, csav3_3g002220, csav3_3g003180, csav3_3g003300, csav3_3g003360, csav3_3g003600, csav3_3g004230, csav3_3g004420, csav3_3g005100,
csav3_3g005260, csav3_3g005790, csav3_3g005830, csav3_3g005840, csav3_3g006380, csav3_3g006920, csav3_3g006980, csav3_3g007000, csav3_3g007020, csav3_3g007200, csav3_3g007670, csav3_3g007860, csav3_3g008440, csav3_3g008720, csav3_3g008800, csav3_3g008870, csav3_3g009520, csav3_3g009740, csav3_3g010190, csav3_3g010500, csav3_3g011250, csav3_3g011300, csav3_3g011350, csav3_3g012010, csav3_3g012120,
csav3_3g012160, csav3_3g012420, csav3_3g012700, csav3_3g012720, csav3_3g013030, csav3_3g014080, csav3_3g014120, csav3_3g014260, csav3_3g014300, csav3_3g014600, csav3_3g015100, csav3_3g015590, csav3_3g016030, csav3_3g016040, csav3_3g016530, csav3_3g016550, csav3_3g016940, csav3_3g017250, csav3_3g017270, csav3_3g017400, csav3_3g018230, csav3_3g018490, csav3_3g019140, csav3_3g019430, csav3_3g019520,
csav3_3g020320, csav3_3g021010, csav3_3g021760, csav3_3g021810, csav3_3g022030, csav3_3g022090, csav3_3g022760, csav3_3g023580, csav3_3g028400, csav3_3g028550, csav3_3g031130, csav3_3g031180, csav3_3g031210, csav3_3g031470, csav3_3g031530, csav3_3g031620, csav3_3g032420, csav3_3g032690, csav3_3g032700, csav3_3g032920, csav3_3g032930, csav3_3g032960, csav3_3g033030, csav3_3g033120, csav3_3g033170,
csav3_3g033420, csav3_3g033470, csav3_3g033480, csav3_3g033720, csav3_3g033770, csav3_3g033910, csav3_3g033920, csav3_3g033940, csav3_3g033960, csav3_3g033980, csav3_3g034520, csav3_3g034530, csav3_3g034540, csav3_3g034550, csav3_3g034680, csav3_3g034690, csav3_3g034700, csav3_3g035130, csav3_3g035300, csav3_3g035410, csav3_3g035480, csav3_3g035680, csav3_3g036600, csav3_3g036700, csav3_3g036810,
csav3_3g037940, csav3_3g038220, csav3_3g038640, csav3_3g038740, csav3_3g038760, csav3_3g038810, csav3_3g038980, csav3_3g038990, csav3_3g040010, csav3_3g042380, csav3_3g042560, csav3_3g042600, csav3_3g042660, csav3_3g042770, csav3_3g042830, csav3_3g042870, csav3_3g042960, csav3_3g043000, csav3_3g043410, csav3_3g043420, csav3_3g043690, csav3_3g043720, csav3_3g043960, csav3_3g043980, csav3_3g044200,
csav3_3g044210, csav3_3g044450, csav3_3g044780, csav3_3g045140, csav3_3g045960, csav3_3g046100, csav3_3g046160, csav3_3g046340, csav3_3g046410, csav3_3g047010, csav3_3g047020, csav3_3g047030, csav3_3g047040, csav3_3g047230, csav3_3g047240, csav3_3g047320, csav3_3g047510, csav3_3g047790, csav3_3g048040, csav3_3g048320, csav3_3g048330, csav3_3g048430, csav3_3g048500, csav3_3g049710, csav3_3g049750,
csav3_4g001300, csav3_4g001580, csav3_4g001730, csav3_4g002860, csav3_4g003440, csav3_4g003590, csav3_4g004030, csav3_4g004160, csav3_4g004550, csav3_4g004920, csav3_4g005110, csav3_4g005480, csav3_4g005980, csav3_4g006010, csav3_4g006200, csav3_4g006920, csav3_4g006980, csav3_4g007680, csav3_4g007970, csav3_4g008280, csav3_4g008720, csav3_4g009130, csav3_4g009310, csav3_4g009350, csav3_4g009460,
csav3_4g009530, csav3_4g009540, csav3_4g010200, csav3_4g010210, csav3_4g010220, csav3_4g010240, csav3_4g010290, csav3_4g010500, csav3_4g011750, csav3_4g011890, csav3_4g012040, csav3_4g013290, csav3_4g013560, csav3_4g017300, csav3_4g017310, csav3_4g017320, csav3_4g017650, csav3_4g023390, csav3_4g023540, csav3_4g024110, csav3_4g025000, csav3_4g025040, csav3_4g025190, csav3_4g025210, csav3_4g025270,
csav3_4g025850, csav3_4g026070, csav3_4g026160, csav3_4g026720, csav3_4g027100, csav3_4g027180, csav3_4g027240, csav3_4g027260, csav3_4g027300, csav3_4g027350, csav3_4g027530, csav3_4g028440, csav3_4g028770, csav3_4g028840, csav3_4g030050, csav3_4g030060, csav3_4g030080, csav3_4g030120, csav3_4g030140, csav3_4g030260, csav3_4g031180, csav3_4g031260, csav3_4g031270, csav3_4g031440, csav3_4g031480,
csav3_4g032720, csav3_4g032840, csav3_4g032880, csav3_4g032890, csav3_4g032900, csav3_4g033530, csav3_4g033570, csav3_4g034220, csav3_4g035500, csav3_4g035610, csav3_4g035850, csav3_4g036080, csav3_4g036120, csav3_4g036320, csav3_4g036470, csav3_4g036630, csav3_4g036810, csav3_4g037140, csav3_4g037300, csav3_4g037450, csav3_4g037650, csav3_4g037780, csav3_4g037950, csav3_5g000740, csav3_5g001310,
csav3_5g001760, csav3_5g002170, csav3_5g002230, csav3_5g002510, csav3_5g002850, csav3_5g002960, csav3_5g003290, csav3_5g004750, csav3_5g004830, csav3_5g005220, csav3_5g005240, csav3_5g005350, csav3_5g005430, csav3_5g005470, csav3_5g005670, csav3_5g006410, csav3_5g006460, csav3_5g006540, csav3_5g006730, csav3_5g008430, csav3_5g010140, csav3_5g010150, csav3_5g010270, csav3_5g010350, csav3_5g010600,
csav3_5g010990, csav3_5g011120, csav3_5g011300, csav3_5g012830, csav3_5g014150, csav3_5g014200, csav3_5g014240, csav3_5g015150, csav3_5g015170, csav3_5g017160, csav3_5g018890, csav3_5g023250, csav3_5g023410, csav3_5g024060, csav3_5g024320, csav3_5g024380, csav3_5g024950, csav3_5g024980, csav3_5g025330, csav3_5g026460, csav3_5g026700, csav3_5g026710, csav3_5g027080, csav3_5g027350, csav3_5g027860,
csav3_5g028780, csav3_5g029130, csav3_5g029710, csav3_5g029930, csav3_5g029940, csav3_5g030180, csav3_5g030390, csav3_5g030480, csav3_5g030630, csav3_5g030970, csav3_5g031370, csav3_5g031550, csav3_5g032140, csav3_5g032390, csav3_5g032420, csav3_5g032460, csav3_5g033030, csav3_5g033700, csav3_5g033770, csav3_5g034150, csav3_5g034190, csav3_5g034510, csav3_5g034530, csav3_5g034600, csav3_5g035130,
csav3_5g035600, csav3_5g035750, csav3_5g036150, csav3_5g036380, csav3_5g036980, csav3_5g037700, csav3_5g037900, csav3_5g038320, csav3_5g038600, csav3_5g038610, csav3_5g038730, csav3_5g038840, csav3_5g039020, csav3_5g039750, csav3_5g039850, csav3_5g040120, csav3_5g040190, csav3_6g000080, csav3_6g000190, csav3_6g000230, csav3_6g000240, csav3_6g000580, csav3_6g000830, csav3_6g001220, csav3_6g001340,
csav3_6g001360, csav3_6g001450, csav3_6g001780, csav3_6g001790, csav3_6g001820, csav3_6g001860, csav3_6g002340, csav3_6g002710, csav3_6g002860, csav3_6g002890, csav3_6g003240, csav3_6g003730, csav3_6g003780, csav3_6g004480, csav3_6g004640, csav3_6g004690, csav3_6g004740, csav3_6g004940, csav3_6g005060, csav3_6g005370, csav3_6g005430, csav3_6g005570, csav3_6g005780, csav3_6g006050, csav3_6g006250,
csav3_6g007530, csav3_6g007570, csav3_6g007820, csav3_6g007940, csav3_6g008380, csav3_6g008390, csav3_6g008680, csav3_6g008800, csav3_6g009320, csav3_6g009400, csav3_6g009600, csav3_6g009700, csav3_6g009940, csav3_6g012760, csav3_6g012870, csav3_6g012880, csav3_6g013190, csav3_6g013530, csav3_6g013810, csav3_6g013850, csav3_6g014020, csav3_6g014110, csav3_6g014170, csav3_6g014550, csav3_6g014840,
csav3_6g014850, csav3_6g015160, csav3_6g015280, csav3_6g015410, csav3_6g015680, csav3_6g015740, csav3_6g015840, csav3_6g016000, csav3_6g016440, csav3_6g016540, csav3_6g016800, csav3_6g016880, csav3_6g017330, csav3_6g018610, csav3_6g019060, csav3_6g019070, csav3_6g019100, csav3_6g021270, csav3_6g021900, csav3_6g021920, csav3_6g022040, csav3_6g022390, csav3_6g022710, csav3_6g028560, csav3_6g028600,
csav3_6g029650, csav3_6g030850, csav3_6g030860, csav3_6g031110, csav3_6g031230, csav3_6g031250, csav3_6g031270, csav3_6g031280, csav3_6g031300, csav3_6g031470, csav3_6g031480, csav3_6g031680, csav3_6g032130, csav3_6g032140, csav3_6g032360, csav3_6g034030, csav3_6g036600, csav3_6g037020, csav3_6g037790, csav3_6g037850, csav3_6g037920, csav3_6g037960, csav3_6g038080, csav3_6g038320, csav3_6g038550,
csav3_6g038590, csav3_6g038620, csav3_6g038920, csav3_6g039330, csav3_6g039490, csav3_6g040010, csav3_6g040300, csav3_6g040360, csav3_6g040420, csav3_6g040500, csav3_6g041620, csav3_6g042090, csav3_6g042160, csav3_6g042190, csav3_6g042310, csav3_6g042540, csav3_6g042580, csav3_6g042730, csav3_6g043080, csav3_6g043100, csav3_6g043320, csav3_6g043340, csav3_6g043360, csav3_6g043430, csav3_6g043640,
csav3_6g043900, csav3_6g044000, csav3_6g044530, csav3_6g044540, csav3_6g044950, csav3_6g045260, csav3_6g045930, csav3_6g045940, csav3_6g046060, csav3_6g046910, csav3_6g047100, csav3_6g047490, csav3_6g047840, csav3_6g047890, csav3_6g048190, csav3_6g048260, csav3_6g048590, csav3_6g048850, csav3_6g049070, csav3_6g049310, csav3_6g049320, csav3_6g049350, csav3_6g049360, csav3_6g049370, csav3_6g049380,
csav3_6g049550, csav3_6g049620, csav3_6g049870, csav3_6g049980, csav3_6g050160, csav3_6g050430, csav3_6g050440, csav3_6g050960, csav3_6g050970, csav3_6g050980, csav3_6g051130, csav3_6g051210, csav3_6g051420, csav3_6g051540, csav3_6g051970, csav3_6g052400, csav3_6g052410, csav3_6g052620, csav3_7g000670, csav3_7g001180, csav3_7g001310, csav3_7g001850, csav3_7g001990, csav3_7g002230, csav3_7g002270,
csav3_7g002490, csav3_7g003120, csav3_7g003380, csav3_7g003490, csav3_7g003960, csav3_7g004020, csav3_7g004200, csav3_7g004290, csav3_7g004490, csav3_7g005840, csav3_7g005870, csav3_7g006000, csav3_7g006290, csav3_7g006470, csav3_7g007170, csav3_7g007180, csav3_7g007210, csav3_7g007500, csav3_7g007970, csav3_7g008760, csav3_7g008840, csav3_7g016240, csav3_7g018300, csav3_7g021010, csav3_7g021540,
csav3_7g021770, csav3_7g021970, csav3_7g022110, csav3_7g022560, csav3_7g022660, csav3_7g022790, csav3_7g023530, csav3_7g023630, csav3_7g023780, csav3_7g024110, csav3_7g024250, csav3_7g024830, csav3_7g025730, csav3_7g025880, csav3_7g025950, csav3_7g026460, csav3_7g027050, csav3_7g027070, csav3_7g027800, csav3_7g027840, csav3_7g029010, csav3_7g030300, csav3_7g030510, csav3_7g031640, csav3_7g031840,
csav3_7g031870, csav3_7g031990, csav3_7g033020, csav3_7g033890, csav3_7g034400, csav3_7g034650, csav3_7g034790, csav3_7g034890, csav3_7g035330, csav3_ung066520, csav3_ung100750, csav3_ung116960, csav3_ung118960, csav3_ung153160, csav3_ung160210, csav3_ung160230, csav3_ung181390

ADP-ribosylation (4):
csav3_6g015040, csav3_7g029320, csav3_3g022600, csav3_2g011270

Tyrosine sulfation (4):
csav3_1g013990, csav3_1g013980, csav3_1g013960, csav3_1g013970

S-nitrosylation (5):
csav3_5g008640, csav3_6g046770, csav3_2g029110, csav3_3g045510, csav3_6g007280

S-glutathionylation (20):
csav3_2g025520 csav3_7g028800 csav3_6g017370 csav3_7g022280 csav3_6g007220 csav3_6g007950 csav3_4g035710 csav3_1g032060 csav3_3g014270 csav3_3g014280 csav3_3g026810 csav3_2g033960 csav3_6g017360 csav3_6g046820 csav3_6g051900 csav3_7g028830 csav3_2g034500 csav3_1g008620 csav3_5g027260 csav3_1g032050

Hydroxylation (9):
csav3_2g003810 csav3_5g004720 csav3_6g005580 csav3_3g014000 csav3_3g041850 csav3_6g043860 csav3_6g047520 csav3_2g003820 csav3_4g003800

MapMan bin: Protein modification
Identifier: 18
Child terms with annotated genes: Protein modification > glycosylation (60); Protein modification > methylation (11); Protein modification > targeting peptide maturation (42); Protein modification > cysteine disulfide formation (13); Protein modification > protein folding (41); Protein modification > acetylation (13); Protein modification > lipidation (48); Protein modification > phosphorylation (842); Protein modification > ADP-ribosylation (4); Protein modification > tyrosine sulfation (4); Protein modification > S-nitrosylation (5); Protein modification > S-glutathionylation (20); Protein modification > hydroxylation (9)
